Chorismate biosynthesis in Mycolicibacterium sarraceniae

Class: Metabolic intermediate biosynthesis. Proteins placed by automatic annotation (unreviewed entries).

Sub-pathway: chorismate from D-erythrose 4-phosphate and phosphoenolpyruvate
Step 1 of 7: 3-deoxy-7-phosphoheptulonate synthase (EC 2.5.1.54). Genes: aroG (MSAR_36090, A0A7I7SUU7)
  D-erythrose 4-phosphate + phosphoenolpyruvate + H2O = 7-phospho-2-dehydro-3-deoxy-D-arabino-heptonate + phosphate [RHEA:14717]
Step 2 of 7: 3-dehydroquinate synthase (EC 4.2.3.4). Genes: aroB (MSAR_44940, A0A7I7SX36)
  7-phospho-2-dehydro-3-deoxy-D-arabino-heptonate = 3-dehydroquinate + phosphate [RHEA:21968]
Step 3 of 7: 3-dehydroquinate dehydratase (EC 4.2.1.10). Genes: aroQ (MSAR_44930, A0A7I7SWI7)
  3-dehydroquinate = 3-dehydroshikimate + H2O [RHEA:21096]
Step 5 of 7: shikimate kinase (EC 2.7.1.71). Genes: aroK_2 (MSAR_44950, A0A7I7SYU1)
  shikimate + ATP = 3-phosphoshikimate + ADP + H(+) [RHEA:13121]
Step 6 of 7: 3-phosphoshikimate 1-carboxyvinyltransferase (EC 2.5.1.19). Genes: aroA (MSAR_03740, A0A7I7SKF7)
  3-phosphoshikimate + phosphoenolpyruvate = 5-O-(1-carboxyvinyl)-3-phosphoshikimate + phosphate [RHEA:21256]
Step 7 of 7: chorismate synthase (EC 4.2.3.5). Genes: aroC (MSAR_44960, A0A7I7SXM3)
  5-O-(1-carboxyvinyl)-3-phosphoshikimate = chorismate + phosphate [RHEA:21020]
